Organism: Cupriavidus alkaliphilus. Proteins placed by automatic annotation (unreviewed entries).

Sub-pathway: 5-aminolevulinate from L-glutamyl-tRNA(Glu)
Step 2 of 2: glutamate-1-semialdehyde 2,1-aminomutase (EC 5.4.3.8). Genes: hemL (FHX61_003210, A0A7W4VBH2)
  (S)-4-amino-5-oxopentanoate = 5-aminolevulinate [RHEA:14265]

Sub-pathway: coproporphyrinogen-III from 5-aminolevulinate
Step 1 of 4: porphobilinogen synthase (EC 4.2.1.24). Genes: FHX61_005210 (A0A7W4YT43)
  2 5-aminolevulinate = porphobilinogen + 2 H2O + H(+) [RHEA:24064]
Step 2 of 4: hydroxymethylbilane synthase (EC 2.5.1.61). Genes: FHX61_000371 (A0A7W4V7A9)
  4 porphobilinogen + H2O = hydroxymethylbilane + 4 NH4(+) [RHEA:13185]
Step 4 of 4: uroporphyrinogen decarboxylase (EC 4.1.1.37). Genes: hemE (FHX61_005482, A0A7W4YTE2)
  uroporphyrinogen III + 4 H(+) = coproporphyrinogen III + 4 CO2 [RHEA:19865]

Sub-pathway: protoporphyrinogen-IX from coproporphyrinogen-III (AdoMet route)
Step 1 of 1: coproporphyrinogen dehydrogenase (EC 1.3.98.3). Genes: FHX61_005500 (A0A7W4VFT5)
  coproporphyrinogen III + 2 S-adenosyl-L-methionine = protoporphyrinogen IX + 2 5'-deoxyadenosine + 2 L-methionine + 2 CO2 [RHEA:15425]

Sub-pathway: protoporphyrinogen-IX from coproporphyrinogen-III (O2 route)
Step 1 of 1: coproporphyrinogen oxidase (EC 1.3.3.3). Genes: hemF (FHX61_003107, A0A7W4VC03)
  coproporphyrinogen III + O2 + 2 H(+) = protoporphyrinogen IX + 2 CO2 + 2 H2O [RHEA:18257]

Sub-pathway: protoporphyrin-IX from protoporphyrinogen-IX
Step 1 of 1. Genes: FHX61_000155 (A0A329AGN8)
  protoporphyrinogen IX + 3 A = protoporphyrin IX + 3 AH2 [RHEA:62000]

Not placed at a step:
Other members. Genes: hemA (FHX61_005095, A0A7W4VF18)

Pathway: protoporphyrin-IX biosynthesis (porphyrin-containing compound metabolism) in Cupriavidus alkaliphilus.
